Organism: Noviherbaspirillum denitrificans. Proteins placed by automatic annotation (unreviewed entries).

Sub-pathway: XMP from IMP
Step 1 of 1: IMP dehydrogenase (EC 1.1.1.205). Genes: guaB (AYR66_24405, A0A254THQ7)
  IMP + NAD(+) + H2O = XMP + NADH + H(+) [RHEA:11708]

Pathway: XMP biosynthesis via de novo pathway (purine metabolism) in Noviherbaspirillum denitrificans.
